Pentose phosphate pathway in Cellulosimicrobium protaetiae

Class: Carbohydrate degradation. Proteins placed by automatic annotation (unreviewed entries).

Sub-pathway: D-glyceraldehyde 3-phosphate and beta-D-fructose 6-phosphate from D-ribose 5-phosphate and D-xylulose 5-phosphate (non-oxidative stage)
Step 2 of 3: transaldolase (EC 2.2.1.2). Genes: tal (FIC82_011395, A0A6M5UDX2)
  D-sedoheptulose 7-phosphate + D-glyceraldehyde 3-phosphate = D-erythrose 4-phosphate + beta-D-fructose 6-phosphate [RHEA:17053]

Sub-pathway: D-ribulose 5-phosphate from D-glucose 6-phosphate (oxidative stage)
Step 1 of 3: glucose-6-phosphate dehydrogenase (NADP(+)) (EC 1.1.1.49); glucose-6-phosphate dehydrogenase [NAD(P)(+)] (EC 1.1.1.363). Genes: zwf (FIC82_011390, A0A6M5UIU2)
  D-glucose 6-phosphate + NADP(+) = 6-phospho-D-glucono-1,5-lactone + NADPH + H(+) [RHEA:15841]
Step 2 of 3: 6-phosphogluconolactonase (EC 3.1.1.31). Genes: pgl (FIC82_011380, A0A6M5UF76)
  6-phospho-D-glucono-1,5-lactone + H2O = 6-phospho-D-gluconate + H(+) [RHEA:12556]
Step 3 of 3: phosphogluconate dehydrogenase (NADP(+)-dependent, decarboxylating) (EC 1.1.1.44). Genes: gndA (FIC82_012680, A0A6M5UH55)
  6-phospho-D-gluconate + NADP(+) = D-ribulose 5-phosphate + CO2 + NADPH [RHEA:10116]
